Organism: Setaria italica
Source: MapMan bin assignment (PLAZA 5.0)

HRD1 E3 ligase complex (8):
Seita.1G209600, Seita.3G216600, Seita.4G131700, Seita.4G200900, Seita.5G375700, Seita.7G229400, Seita.9G094300, Seita.9G463000

Substrate extraction (3):
Seita.3G109800 Seita.7G143700 Seita.9G007800

Substrate processing (4):
Seita.9G360200, Seita.6G226900, Seita.2G022000, Seita.2G320700

Delivery to (6):
Seita.1G046900, Seita.1G063800, Seita.2G201100, Seita.4G116800, Seita.9G339700, Seita.9G552700

MapMan bin: Protein homeostasis > ubiquitin-proteasome system > membrane-associated protein degradation > ER-associated protein degradation (ERAD)
Identifier: 19.2.4.2
Parent bin: Protein homeostasis > ubiquitin-proteasome system > membrane-associated protein degradation
Child terms with annotated genes: Protein homeostasis > ubiquitin-proteasome system > membrane-associated protein degradation > ER-associated protein degradation (ERAD) > HRD1 E3 ubiquitin ligase complex (8); Protein homeostasis > ubiquitin-proteasome system > membrane-associated protein degradation > ER-associated protein degradation (ERAD) > substrate extraction (3); Protein homeostasis > ubiquitin-proteasome system > membrane-associated protein degradation > ER-associated protein degradation (ERAD) > substrate processing (4); Protein homeostasis > ubiquitin-proteasome system > membrane-associated protein degradation > ER-associated protein degradation (ERAD) > delivery to proteasome (6)
